Pathway: O-Antigen nucleotide sugar biosynthesis - Methylocaldum gracile subsp. desertum
KEGG pathway mgrd00541
Organism: Methylocaldum gracile subsp. desertum (Prokaryotes > Bacteria > other Gammaproteobacteria > Methylocaldum)
Projected from a reference pathway through KEGG orthologs, so not all of it need apply to this organism.
Only part of this genome's gene assignments is listed here.
Class: Metabolism > Glycan biosynthesis and metabolism

## Reactions
  GDP-mannose => GDP-4-dehydro-6-deoxy-D-mannose. GDP-mannose <=> GDP-4-dehydro-6-deoxy-D-mannose + H2O (R00888, EC 4.2.1.47). Catalysed by GDPmannose 4,6-dehydratase: gmd (ACR2R6_07540).
  N-Acetyl-alpha-D-glucosamine 1-phosphate => UDP-N-acetyl-alpha-D-glucosamine. UTP + N-Acetyl-alpha-D-glucosamine 1-phosphate <=> Diphosphate + UDP-N-acetyl-alpha-D-glucosamine (R00416, EC 2.7.7.23). Catalysed by bifunctional UDP-N-acetylglucosamine pyrophosphorylase / glucosamine-1-phosphate N-acetyltransferase: glmU (ACR2R6_18015).
